N-acetylmuramate degradation in Nostoc commune NIES-4072

Class: Amino-sugar metabolism. Proteins placed by automatic annotation (unreviewed entries).

Member: N-acetylmuramic acid 6-phosphate etherase (EC 4.2.1.126). Genes: murQ (NIES4072_22560, A0A2R5FS00)
  N-acetyl-D-muramate 6-phosphate + H2O = N-acetyl-D-glucosamine 6-phosphate + (R)-lactate [RHEA:26410]
